# Acarbose and validamycin biosynthesis - Terrilactibacillus sp. S3-3
KEGG pathway tei00525
Organism: Terrilactibacillus sp. S3-3 (Prokaryotes > Bacteria > Bacilli > Terrilactibacillus)
Derived from the reference map by orthology, which does not show that the pathway is active here.
Only part of this genome's gene assignments is listed here.
Class: Metabolism > Biosynthesis of other secondary metabolites

[Reactions]
D-Glucose 1-phosphate => dTDP-glucose. dTTP + D-Glucose 1-phosphate <=> Diphosphate + dTDP-glucose (R02328, EC 2.7.7.24). Catalysed by glucose-1-phosphate thymidylyltransferase: rfbA (QS257_18645).
